Nucleotide Salvage Pathway in Bacillus krulwichiae AM31D
Subsystem of EMBL GEMs Bacillus krulwichiae AM31D, a genome-scale metabolic model of Bacillus krulwichiae AM31D. It holds 88 reactions and 54 genes.
The model file names no subsystems; reactions are grouped by the subsystem or pathway that their identifiers have in BiGG, VMH, KEGG or MetaCyc, so a group may be only a fragment of its pathway.

1. Adenosine deaminase, EC 3.5.4.4
   Adenosine + H+ + H2O -> Inosine + Ammonium  (cytosol)
   Genes: WP_066160145.1

2. Purine-nucleoside phosphorylase (Inosine), EC 2.4.2.15
   Inosine + Phosphate <-> Hypoxanthine + Alpha-D-Ribose 1-phosphate  (cytosol)
   Genes: WP_066150822.1 or WP_066154038.1

3. Hypoxanthine dehydrogenase, EC 1.17.1.4
   H2O + Hypoxanthine + NAD+ -> H+ + NADH + Xanthine  (cytosol)
   Genes: WP_066157899.1 or WP_066157901.1 or WP_084372362.1 or WP_084372364.1

4. Purine-nucleoside phosphorylase (Xanthosine), EC 2.4.2.1
   Phosphate + Xanthosine <-> Alpha-D-Ribose 1-phosphate + Xanthine  (cytosol)
   Genes: WP_066150822.1 or WP_066154038.1

5. Purine-nucleoside phosphorylase (Adenosine), EC 2.4.2.1
   Adenosine + Phosphate <-> Adenine + Alpha-D-Ribose 1-phosphate  (cytosol)
   Genes: WP_066150822.1 or WP_066154038.1

6. Adenine deaminase, EC 3.5.4.2
   Adenine + H+ + H2O -> Hypoxanthine + Ammonium  (cytosol)
   Genes: WP_066158273.1 or WP_066158494.1 or WP_066158499.1

7. Hypoxanthine phosphoribosyltransferase (Hypoxanthine), EC 2.4.2.8
   Hypoxanthine + 5-Phospho-alpha-D-ribose 1-diphosphate -> IMP + Diphosphate  (cytosol)
   Genes: WP_084372486.1

8. Purine-nucleoside phosphorylase (Deoxyinosine), EC 2.4.2.4
   Deoxyinosine + Phosphate <-> 2-Deoxy-D-ribose 1-phosphate + Hypoxanthine  (cytosol)
   Genes: WP_066150822.1 or WP_066154038.1

9. Deoxyuridine phosphorylase, EC 2.4.2.4
   Deoxyuridine + Phosphate <-> 2-Deoxy-D-ribose 1-phosphate + Uracil  (cytosol)
   Genes: WP_066154041.1

10. Purine-nucleoside phosphorylase (Deoxyadenosine), EC 2.4.2.1
   Deoxyadenosine + Phosphate <-> 2-Deoxy-D-ribose 1-phosphate + Adenine  (cytosol)
   Genes: WP_066150822.1 or WP_066154038.1

11. Purine-nucleoside phosphorylase (Deoxyguanosine), EC 2.4.2.4
   Deoxyguanosine + Phosphate <-> 2-Deoxy-D-ribose 1-phosphate + Guanine  (cytosol)
   Genes: WP_066150822.1 or WP_066154038.1

12. Thymidine phosphorylase, EC 2.4.2.4
   Phosphate + Thymidine <-> 2-Deoxy-D-ribose 1-phosphate + Thymine  (cytosol)
   Genes: WP_066154041.1

13. Guanine phosphoribosyltransferase, EC 2.4.2.8
   Guanine + 5-Phospho-alpha-D-ribose 1-diphosphate -> GMP + Diphosphate  (cytosol)
   Genes: WP_084372486.1

14. Guanylate kinase (GMP:ATP), EC 2.7.4.8
   ATP + GMP <-> ADP + GDP  (cytosol)
   Genes: WP_066150369.1

15. Purine-nucleoside phosphorylase (Guanosine), EC 2.4.2.15
   Guanosine + Phosphate <-> Guanine + Alpha-D-Ribose 1-phosphate  (cytosol)
   Genes: WP_066150822.1 or WP_066154038.1

16. Pyrimidine-nucleoside phosphorylase (uracil), EC 2.4.2.3
   Phosphate + Uridine <-> Alpha-D-Ribose 1-phosphate + Uracil  (cytosol)
   Genes: WP_066154041.1

17. Uracil phosphoribosyltransferase, EC 2.4.2.9
   5-Phospho-alpha-D-ribose 1-diphosphate + Uracil -> Diphosphate + UMP  (cytosol)
   Genes: WP_066150406.1 or WP_066155331.1

18. 5'-nucleotidase (UMP), EC 3.1.3.5
   H2O + UMP -> Phosphate + Uridine  (cytosol)
   Genes: WP_066149400.1 or WP_066151867.1

19. Uridine kinase  ATPUridine, EC 2.7.1.48
   ATP + Uridine -> ADP + H+ + UMP  (cytosol)
   Genes: WP_066155651.1

20. UMP kinase, EC 2.7.4.4
   ATP + UMP <-> ADP + UDP  (cytosol)
   Genes: WP_066150158.1 or WP_066151539.1

21. Uridine kinase (GTP:Uridine), EC 2.7.1.48
   GTP + Uridine -> GDP + H+ + UMP  (cytosol)
   Genes: WP_066155651.1

22. Xanthine dehydrogenase, EC 1.17.1.4
   H2O + NAD+ + Xanthine -> H+ + NADH + Urate  (cytosol)
   Genes: WP_066157899.1 or WP_066157901.1 or WP_084372362.1 or WP_084372364.1

23. Xanthine phosphoribosyltransferase, EC 2.4.2.8
   5-Phospho-alpha-D-ribose 1-diphosphate + Xanthine -> Diphosphate + Xanthosine 5'-phosphate  (cytosol)
   Genes: WP_066153972.1

24. Adenylate kinase, EC 2.7.4.3
   AMP + ATP <-> 2 ADP  (cytosol)
   Genes: WP_066159613.1

25. Adenylate cyclase, EC 4.6.1.1
   ATP -> CAMP + Diphosphate  (cytosol)

26. 3',5'-cyclic-nucleotide phosphodiesterase, EC 3.1.4.53
   CAMP + H2O -> AMP + H+  (cytosol)
   Genes: WP_066160612.1

27. Adenosine kinase, EC 2.7.1.74
   Adenosine + ATP -> ADP + AMP + H+  (cytosol)
   Genes: WP_066159032.1

28. ATP amine hydrolysis (spontaneous), EC 3.5.4.18
   ATP + H+ + H2O -> ITP + Ammonium  (cytosol)
   Genes: none (spontaneous)

29. Nucleoside-triphosphatase (ITP), EC 3.6.1.5
   H2O + ITP -> H+ + IDP + Phosphate  (cytosol)
   Genes: WP_066150341.1 or WP_066158905.1

30. Nucleoside triphosphate pyrophosphorylase (itp), EC 3.6.1.8
   H2O + ITP -> H+ + IMP + Diphosphate  (cytosol)
   Genes: WP_066153247.1 or WP_066159761.1

31. Cytosine deaminase, EC 3.5.4.1
   Cytosine + H+ + H2O -> Ammonium + Uracil  (cytosol)
   Genes: WP_066156732.1 or WP_066160956.1

32. Cytidine deaminase, EC 3.5.4.5
   Cytidine + H+ + H2O -> Ammonium + Uridine  (cytosol)
   Genes: WP_066156139.1

33. ATP:cytidine 5'-phosphotransferase, EC 2.7.1.48
   ATP + Cytidine -> ADP + CMP + H+  (cytosol)
   Genes: WP_066155651.1

34. Cytidine kinase (GTP), EC 2.7.1.48
   Cytidine + GTP -> CMP + GDP + H+  (cytosol)
   Genes: WP_066155651.1

35. Cytidylate kinase (CMP), EC 2.7.4.25
   ATP + CMP <-> ADP + CDP  (cytosol)
   Genes: WP_066151539.1

36. Nucleoside-diphosphate kinase (ATP:CDP), EC 2.7.4.6
   ATP + CDP <-> ADP + CTP  (cytosol)
   Genes: WP_066151506.1

37. Nucleoside-triphosphatase (CTP), EC 3.6.1.5
   CTP + H2O -> CDP + H+ + Phosphate  (cytosol)
   Genes: WP_066150341.1

38. Ribonucleoside-diphosphate reductase (CDP), EC 1.17.4.1
   CDP + Reduced thioredoxin -> DCDP + H2O + Oxidized thioredoxin  (cytosol)
   Genes: WP_066160772.1 or (WP_066158483.1 and WP_066158538.1)

39. Cytidylate kinase (dCMP), EC 2.7.4.25
   ATP + DCMP <-> ADP + DCDP  (cytosol)
   Genes: WP_066151539.1

40. Nucleoside-diphosphate kinase (ATP:dCDP), EC 2.7.4.6
   ATP + DCDP <-> ADP + DCTP  (cytosol)
   Genes: WP_066151506.1

41. Nucleoside triphosphate pyrophosphorylase (dctp), EC 3.6.1.65
   DCTP + H2O -> DCMP + H+ + Diphosphate  (cytosol)
   Genes: WP_066158634.1 or WP_066159761.1

42. Nucleoside triphosphate pyrophosphorylase (ctp), EC 3.6.1.8
   CTP + H2O -> CMP + H+ + Diphosphate  (cytosol)
   Genes: WP_066158634.1 or WP_066159761.1

43. Deoxyadenosine deaminase, EC 3.5.4.4
   Deoxyadenosine + H+ + H2O -> Deoxyinosine + Ammonium  (cytosol)
   Genes: WP_066160145.1

44. Deoxycytidine deaminase, EC 3.5.4.5
   Deoxycytidine + H+ + H2O -> Deoxyuridine + Ammonium  (cytosol)
   Genes: WP_066156139.1

45. Deoxyuridine kinase (ATP:Deoxyuridine), EC 2.7.1.21
   ATP + Deoxyuridine -> ADP + DUMP + H+  (cytosol)
   Genes: WP_066154972.1

46. 5'-nucleotidase (dUMP), EC 3.1.3.89
   DUMP + H2O -> Deoxyuridine + Phosphate  (cytosol)
   Genes: WP_066149400.1 or WP_066151867.1

47. Thymidylate synthase, EC 2.1.1.45
   DUMP + 5,10-Methylenetetrahydrofolate -> 7,8-Dihydrofolate + DTMP  (cytosol)
   Genes: WP_066156564.1 or WP_066158427.1

48. DTMP kinase, EC 2.7.4.9
   ATP + DTMP <-> ADP + DTDP  (cytosol)
   Genes: WP_066159843.1

49. Nucleoside-diphosphate kinase (ATP:dTDP), EC 2.7.4.6
   ATP + DTDP <-> ADP + DTTP  (cytosol)
   Genes: WP_066151506.1

50. Nucleoside triphosphate pyrophosphorylase (dttp), EC 3.6.1.19
   DTTP + H2O -> DTMP + H+ + Diphosphate  (cytosol)
   Genes: WP_066159761.1

51. 5'-nucleotidase (dTMP), EC 3.1.3.89
   DTMP + H2O -> Phosphate + Thymidine  (cytosol)
   Genes: WP_066149400.1 or WP_066151867.1

52. Thymidine kinase (ATP:thymidine), EC 2.7.1.21
   ATP + Thymidine -> ADP + DTMP + H+  (cytosol)
   Genes: WP_066154972.1

53. Uridylate kinase (dUMP), EC 2.7.4.9
   ATP + DUMP <-> ADP + DUDP  (cytosol)
   Genes: WP_066150158.1 or WP_066151539.1 or WP_066159843.1

54. Nucleoside-diphosphate kinase (ATP:dUDP), EC 2.7.4.6
   ATP + DUDP <-> ADP + DUTP  (cytosol)
   Genes: WP_066151506.1

55. Diguanylate cyclase
   2 GTP -> 2 Diphosphate + Cyclic diguanosine monophosphate  (cytosol)
   Genes: WP_066149731.1 or WP_066151156.1 or WP_066156976.1 or WP_066156989.1 or WP_066157929.1 or WP_066158271.1 or WP_066160868.1 or WP_084372310.1 or WP_084372506.1 or WP_085449806.1 or WP_085449813.1

56. GTP amine hydrolysis (spontaneous)
   GTP + H+ + H2O -> Ammonium + XTP  (cytosol)
   Genes: none (spontaneous)

57. Nucleoside triphosphate pyrophosphorylase (xtp), EC 3.6.1.66
   H2O + XTP -> H+ + Diphosphate + Xanthosine 5'-phosphate  (cytosol)
   Genes: WP_066153247.1

58. Linear diguanylate phosphodiesterase
   H2O + 5-Phosphoguanylyl(3->5)guanosine -> 2 GMP + H+  (cytosol)

59. Nucleoside-diphosphate kinase (ATP:GDP), EC 2.7.4.6
   ATP + GDP <-> ADP + GTP  (cytosol)
   Genes: WP_066151506.1

60. Nucleoside-diphosphate kinase (ATP:UDP), EC 2.7.4.6
   ATP + UDP <-> ADP + UTP  (cytosol)
   Genes: WP_066151506.1

61. Nucleoside triphosphate pyrophosphorylase (utp), EC 3.6.1.8
   H2O + UTP -> H+ + Diphosphate + UMP  (cytosol)
   Genes: WP_066159761.1

62. Nicotinate-nucleotide adenylyltransferase, EC 2.7.7.18
   ATP + H+ + Nicotinate D-ribonucleotide <-> Deamino-NAD+ + Diphosphate  (cytosol)
   Genes: WP_066155544.1

63. 5'-nucleotidase (XMP), EC 3.1.3.5
   H2O + Xanthosine 5'-phosphate -> Phosphate + Xanthosine  (periplasm)
   Genes: WP_066158338.1

64. 5'-nucleotidase (IMP), EC 3.1.3.5
   H2O + IMP -> Inosine + Phosphate  (periplasm)
   Genes: WP_066158338.1

65. 5'-nucleotidase (UMP), EC 3.1.3.5
   H2O + UMP -> Phosphate + Uridine  (periplasm)
   Genes: WP_066158338.1

66. 5'-nucleotidase (dCMP), EC 3.1.3.89
   DCMP + H2O -> Deoxycytidine + Phosphate  (periplasm)
   Genes: WP_066158338.1

67. 5'-nucleotidase (CMP), EC 3.1.3.91
   CMP + H2O -> Cytidine + Phosphate  (periplasm)
   Genes: WP_066158338.1

68. 5'-nucleotidase (dTMP), EC 3.1.3.89
   DTMP + H2O -> Phosphate + Thymidine  (periplasm)
   Genes: WP_066158338.1

69. 5'-nucleotidase (dAMP), EC 3.1.3.89
   DAMP + H2O -> Deoxyadenosine + Phosphate  (periplasm)
   Genes: WP_066158338.1

70. 5'-nucleotidase (AMP), EC 3.1.3.5
   AMP + H2O -> Adenosine + Phosphate  (periplasm)
   Genes: WP_066158338.1

71. 5'-nucleotidase (dGMP), EC 3.1.3.89
   DGMP + H2O -> Deoxyguanosine + Phosphate  (periplasm)
   Genes: WP_066158338.1

72. 5'-nucleotidase (GMP), EC 3.1.3.5
   GMP + H2O -> Guanosine + Phosphate  (periplasm)
   Genes: WP_066158338.1

73. Nucleoside-triphosphatase (GTP), EC 3.6.5.6
   GTP + H2O -> GDP + H+ + Phosphate  (cytosol)
   Genes: WP_066150341.1

74. Nucleoside triphosphate pyrophosphorylase (gtp), EC 3.6.1.8
   GTP + H2O -> GMP + H+ + Diphosphate  (cytosol)
   Genes: WP_066158634.1 or WP_066159761.1

75. Nucleoside triphosphate pyrophosphorylase (atp), EC 3.6.1.8
   ATP + H2O -> AMP + H+ + Diphosphate  (cytosol)
   Genes: WP_066159761.1

76. Ribonucleoside-diphosphate reductase (ADP), EC 1.17.4.1
   ADP + Reduced thioredoxin -> DADP + H2O + Oxidized thioredoxin  (cytosol)
   Genes: WP_066160772.1 or (WP_066158483.1 and WP_066158538.1)

77. Deoxyadenylate kinase, EC 2.7.4.3
   ATP + DAMP <-> ADP + DADP  (cytosol)
   Genes: WP_066159613.1 or WP_085449784.1

78. Nucleoside-diphosphate kinase (ATP:dADP), EC 2.7.4.6
   ATP + DADP <-> ADP + DATP  (cytosol)
   Genes: WP_066151506.1

79. DATP amine hydrolysis (spontaneous)
   DATP + H+ + H2O -> DITP + Ammonium  (cytosol)
   Genes: none (spontaneous)

80. Nucleoside-triphosphatase (dITP)
   DITP + H2O -> DIDP + H+ + Phosphate  (cytosol)
   Genes: WP_066158905.1

81. Nucleoside triphosphate pyrophosphorylase (ditp), EC 3.6.1.66
   DITP + H2O -> DIMP + H+ + Diphosphate  (cytosol)
   Genes: WP_066153247.1 or WP_066159761.1

82. 5'-nucleotidase (dIMP)
   DIMP + H2O -> Deoxyinosine + Phosphate  (cytosol)

83. Nucleoside triphosphate pyrophosphorylase (datp), EC 3.6.1.19
   DATP + H2O -> DAMP + H+ + Diphosphate  (cytosol)
   Genes: WP_066159761.1

84. Ribonucleoside-diphosphate reductase (GDP), EC 1.17.4.1
   GDP + Reduced thioredoxin -> DGDP + H2O + Oxidized thioredoxin  (cytosol)
   Genes: WP_066160772.1 or (WP_066158483.1 and WP_066158538.1)

85. Deoxyguanylate kinase (dGMP:ATP), EC 2.7.4.8
   ATP + DGMP <-> ADP + DGDP  (cytosol)
   Genes: WP_066150369.1

86. Nucleoside-diphosphate kinase (ATP:dGDP), EC 2.7.4.6
   ATP + DGDP <-> ADP + DGTP  (cytosol)
   Genes: WP_066151506.1

87. Nucleoside triphosphate pyrophosphorylase (dgtp), EC 3.6.1.19
   DGTP + H2O -> DGMP + H+ + Diphosphate  (cytosol)
   Genes: WP_066158634.1 or WP_066159761.1

88. Ribonucleoside-diphosphate reductase (UDP), EC 1.17.4.1
   Reduced thioredoxin + UDP -> DUDP + H2O + Oxidized thioredoxin  (cytosol)
   Genes: WP_066160772.1 or (WP_066158483.1 and WP_066158538.1)